Organism: Cicer arietinum ICC4958
Source: Carietinum_icc4958Cyc enzyme list, placed on PMN pathways by enzyme name (computationally predicted pathway/genome database)

Reaction steps:
1. L-dopachrome => 5,6-dihydroxyindole-2-carboxylate (EC 5.3.3.12)
   enzyme: L-dopachrome tautomerase, encoded by Ca_25064, Ca_21544
2. 5,6-dihydroxyindole-2-carboxylate + dioxygen + a reduced two electron carrier => indole-5,6-quinone-2-carboxylate + 2 H2O + an oxidized electron carrier
   no enzyme is linked to this step in the database
3. H+ + L-dopachrome => 5,6-dihydroxyindole + CO2 (spontaneous)
4. 5,6-dihydroxyindole + dioxygen + a reduced two electron carrier => indole-5,6-quinone + 2 H2O + an oxidized electron carrier
   no enzyme is linked to this step in the database
5. indole-5,6-quinone + indole-5,6-quinone-2-carboxylate + 5,6-dihydroxyindole-2-carboxylate + 5,6-dihydroxyindole => melanochrome
   no enzyme is linked to this step in the database
   follows step 2
6. n melanochrome => eumelanin
   no enzyme is linked to this step in the database

Genes (2): Ca_25064, Ca_21544

Pathway name: eumelanin biosynthesis

Identifier: PWY-6498
Synonyms: melanochrome biosynthesis; melanogenesis
Pathway class: Other Biosynthesis
Evidence in the reference record: computational

Summary (from the reference record of this pathway):
Summary from MetaCyc:

Eumelanin is a common type of melanin pigment, which is found in hair and skin. There are two types of eumelanin, black and brown, which differ by their pattern of polymer bonds. A small amount of black eumelanin in the absence of other pigments causes grey hair, while a small amount of brown eumelanin in the absence of other pigments causes yellow (blond) color hair.

Spectroscopic studies of the biosynthesis of eumelanin showed that it takes place in three chromophoric phases. The first phase corresponds to the formation of the red pigment L-dopachrome (λmax 475 nm) (see L-dopa and L-dopachrome biosynthesis). The second phase corresponds to a purple intermediate, which was designated melanochrome, with a broad absorption maximum at 540 nm, and the third phase is characterized by a general absorption due to eumelanin.

The oxidation of L-dopachrome to melanochrome occurs spontaneously in vitro but has been shown to be under enzymatic control in vivo. L-dopachrome is converted into two compounds - a spontaneous decarboxylation to 5,6-dihydroxyindole, and an enzymatic tautomerization to 5,6-dihydroxyindole-2-carboxylate [PMID 4031539]. Both of these products are then oxidized to quinones, which are polymerized to form melanochrome and eventually eumelanin.

In vertebrates, the pathway involves the activities of three related proteins, all members of the tyrosinase gene family: tyrosinase (HS01248), tyrosinase-related protein 1 (G-11989) and tyrosinase-related protein 2 (G-11991).

The enzymatic activities of tyrosinase and tyrosinase-related protein 2 (L-dopachrome tautomerase) are well established. Tyrosinase is the initial, rate-limiting enzyme of melanogenesis, catalyzing the first two steps from L-tyrosine via L-dopa to dopaquinone, which goes through a series of spontaneous reactions yielding L-dopachrome (see L-dopa and L-dopachrome biosynthesis). Subsequently, the G-11991-encoded L-dopachrome tautomerase converts L-dopachrome into 5,6-dihydroxyindole-2-carboxylate (DHICA).

The role of the third family member, G-11989, is less clear. Despite its structural similarity to Tyr and Dct, the enzymatic function of Tyrp1 is controversial and might be species-specific [PMID 11775055]. A MONOMER-15620 (DHICA oxidase) activity has been demonstrated for the murine G-11989 protein [PMID 8027058, 7813420, 7855068], but in humans HS01248 and not TYRP1 performs this function [PMID 9758418, 11171088]. As Tyr and Tyrp1 are part of the ‘melanogenic complex’ and are known to form heterodimers, it is possible that the main function of human Tyrp1 is to stabilize tyrosinase [PMID 7787879, 9822646, 18042623].

The two products of L-dopachrome oxidation, indole-5,6-quinone and indole-5,6-quinone-2-carboxylate, polymerize to form a mixture of different dimers and trimers, known under the name melanochrome. The polymerization can be induced by the presence of certain metal ions such as Ni2+ or Zn2+, but could also be catalyzed enzymatically by tyrosinase or by peroxidases. Different routes were shown to result in the formation of different compounds. For example, studies using 5,6-dihydroxyindole as substrate found that the predominant product was the 2-2'-linked dimer 2-(5,6-dihydroxy-1H-indol-2-yl)-1H-indole-5,6-diol when metal ions were added, but the 2-4'-linked dimer 2-(5,6-dihydroxy-1H-indol-4-yl)-1H-indole-5,6-diol when tyrosinase was added. When peroxidase was added to the reaction, the 2-4'-linked dimer was still formed, but a third product, the 2-7'-linked dimer 2-(5,6-dihydroxy-1H-indol-7-yl)-1H-indole-5,6-diol was also present. Similarly, when indole-5,6-quinone-2-carboxylate was used as substrate, the predominant product was the 4-4'-linked dimer 4-(2-carboxylato-5,6-dihydroxy-1H-indol-4-yl)-5,6-dihydroxy-1H-indole-2-carboxylate when metal ions were added, but the 4-7'-linked dimer 7-(2-carboxylato-5,6-dihydroxy-1H-indol-4-yl)-5,6-dihydroxy-1H-indole-2-carboxylate when tyrosinase was added.

Defects in TYR result in various forms of albinism. Mutations in TYRP1 in mice result in brown fur, but mutations in the human gene result in a form of oculocutaneous albinism (OCA3).
